Pathway: Riboflavin metabolism - Actinomadura graeca
KEGG pathway agra00740
Organism: Actinomadura graeca (Prokaryotes > Bacteria > Actinomycetota > Actinomadura)
The steps and any description are KEGG's general ones. This genome's genes are matched to them by orthology.
Only part of this genome's gene assignments is listed here.
Class: Metabolism > Metabolism of cofactors and vitamins

## Reactions
GTP => 2,5-Diamino-6-(5-phospho-D-ribosylamino)pyrimidin-4(3H)-one. GTP + 4 H2O <=> Formate + 2,5-Diamino-6-(5-phospho-D-ribosylamino)pyrimidin-4(3H)-one + 2 Orthophosphate (R00425, EC 3.5.4.25). Catalysed by GTP cyclohydrolase II: ribA (AGRA3207_001344).
Riboflavin => FMN. ATP + Riboflavin <=> ADP + FMN (R00549, EC 2.7.1.26). Catalysed by riboflavin kinase / FMN adenylyltransferase: AGRA3207_006401.
FMN => FAD. ATP + FMN <=> Diphosphate + FAD (R00161, EC 2.7.7.2). Catalysed by riboflavin kinase / FMN adenylyltransferase: AGRA3207_006401.
